Pathway: Arginine and proline metabolism - Ectopseudomonas mendocina ymp
KEGG pathway pmy00330
Organism: Ectopseudomonas mendocina ymp (Prokaryotes > Bacteria > other Gammaproteobacteria > Ectopseudomonas)
Projected from a reference pathway through KEGG orthologs, so not all of it need apply to this organism.
Class: Metabolism > Amino acid metabolism

## Arginine succinyltransferase pathway, arginine => glutamate (module M00879, complete in this genome)
1. L-Arginine => N2-Succinyl-L-arginine. Succinyl-CoA + L-Arginine <=> CoA + N2-Succinyl-L-arginine (R00832, EC 2.3.1.109). Catalysed by arginine N-succinyltransferase: Pmen_2909, Pmen_2910.
2. N2-Succinyl-L-arginine => N2-Succinyl-L-ornithine. N2-Succinyl-L-arginine + 2 H2O <=> N2-Succinyl-L-ornithine + CO2 + 2 Ammonia (R04189, EC 3.5.3.23). Catalysed by succinylarginine dihydrolase: Pmen_2907.
3. N2-Succinyl-L-ornithine => N-Succinyl-L-glutamate 5-semialdehyde. N2-Succinyl-L-ornithine + 2-Oxoglutarate <=> N-Succinyl-L-glutamate 5-semialdehyde + L-Glutamate (R04217, EC 2.6.1.81). Catalysed by succinylornithine aminotransferase: Pmen_2911.
4. N-Succinyl-L-glutamate 5-semialdehyde => N-Succinyl-L-glutamate. N-Succinyl-L-glutamate 5-semialdehyde + NAD+ + H2O <=> N-Succinyl-L-glutamate + NADH + H+ (R05049, EC 1.2.1.71). Catalysed by succinylglutamic semialdehyde dehydrogenase: Pmen_2908.
5. N-Succinyl-L-glutamate => L-Glutamate. N-Succinyl-L-glutamate + H2O <=> L-Glutamate + Succinate (R00411, EC 3.5.1.96). Catalysed by succinylglutamate desuccinylase: Pmen_2905.

## Proline biosynthesis, glutamate => proline (module M00015, complete in this genome)
1. L-Glutamate => L-Glutamyl 5-phosphate. ATP + L-Glutamate <=> ADP + L-Glutamyl 5-phosphate (R00239, EC 2.7.2.11). Catalysed by glutamate 5-kinase: Pmen_3679.
2. L-Glutamyl 5-phosphate => L-Glutamate 5-semialdehyde. L-Glutamate 5-semialdehyde + Orthophosphate + NADP+ <=> L-Glutamyl 5-phosphate + NADPH + H+ (R03313, EC 1.2.1.41). Catalysed by glutamate-5-semialdehyde dehydrogenase: Pmen_3802.
3. L-Glutamate 5-semialdehyde <=> (S)-1-Pyrroline-5-carboxylate. L-Glutamate 5-semialdehyde <=> (S)-1-Pyrroline-5-carboxylate + H2O (R03314). Non-enzymatic.
4. (S)-1-Pyrroline-5-carboxylate <=> L-Proline. L-Proline + NADP+ <=> (S)-1-Pyrroline-5-carboxylate + NADPH + H+ (R01251, EC 1.5.1.2). Catalysed by pyrroline-5-carboxylate reductase: Pmen_4151.

## Proline degradation, proline => glutamate (module M00970, complete in this genome)
1. L-Proline => (S)-1-Pyrroline-5-carboxylate. L-Proline + Quinone <=> (S)-1-Pyrroline-5-carboxylate + Hydroquinone (R01253, EC 1.5.5.2). Catalysed by RHH-type transcriptional regulator, proline utilization regulon repressor / proline dehydrogenase / delta 1-pyrroline-5-carboxylate dehydrogenase: Pmen_1110.
2. (S)-1-Pyrroline-5-carboxylate <=> L-Glutamate 5-semialdehyde. L-Glutamate 5-semialdehyde <=> (S)-1-Pyrroline-5-carboxylate + H2O (R03314). Non-enzymatic.
3. L-Glutamate 5-semialdehyde => L-Glutamate. L-Glutamate 5-semialdehyde + NADP+ + H2O <=> L-Glutamate + NADPH + H+ (R13148, EC 1.2.1.88). Catalysed by RHH-type transcriptional regulator, proline utilization regulon repressor / proline dehydrogenase / delta 1-pyrroline-5-carboxylate dehydrogenase: Pmen_1110.

## Polyamine biosynthesis, arginine => agmatine => putrescine => spermidine (module M00133, partly present)
1. L-Arginine => Agmatine. L-Arginine <=> Agmatine + CO2 (R00566, EC 4.1.1.19). Catalysed by arginine decarboxylase: Pmen_2068; arginine decarboxylase: Pmen_0727.
2. Agmatine => Putrescine. Agmatine + H2O <=> Putrescine + Urea (R01157, EC 3.5.3.11). Catalysed by agmatinase: Pmen_4051.
3. New starting compound: S-Adenosyl-L-methionine => S-Adenosylmethioninamine. Reaction R00178. No gene is listed for this step.
4. S-Adenosylmethioninamine + Putrescine => Spermidine. Reaction R01920. No gene is listed for this step.

## Further reactions
* N4-Acetylaminobutanal => 4-Acetamidobutanoate. N4-Acetylaminobutanal + NAD+ + H2O <=> 4-Acetamidobutanoate + NADH + H+ (R05050, EC 1.2.1.3). Catalysed by aldehyde dehydrogenase (NAD+): Pmen_0440.
* gamma-L-Glutamylputrescine => gamma-Glutamyl-gamma-aminobutyraldehyde. gamma-L-Glutamylputrescine + H2O + Oxygen <=> gamma-Glutamyl-gamma-aminobutyraldehyde + Ammonia + Hydrogen peroxide (R07415, EC 1.4.3.-). Catalysed by gamma-glutamylputrescine oxidase: Pmen_1975, Pmen_4365, Pmen_0242, Pmen_2636.
* (S)-1-Pyrroline-5-carboxylate <=> L-Proline. L-Proline + NAD+ <=> (S)-1-Pyrroline-5-carboxylate + NADH + H+ (R01248, EC 1.5.1.2). Catalysed by pyrroline-5-carboxylate reductase: Pmen_4151.
* L-Ornithine => Putrescine. L-Ornithine <=> Putrescine + CO2 (R00670, EC 4.1.1.17). Catalysed by ornithine decarboxylase: Pmen_0801.
* 4-Guanidinobutanamide => 4-Guanidinobutanoate. 4-Guanidinobutanamide + H2O <=> 4-Guanidinobutanoate + Ammonia (R03180, EC 3.5.1.4). Catalysed by amidase: Pmen_1657.
* 4-Guanidinobutanoate <=> 4-Aminobutanoate. 4-Guanidinobutanoate + H2O <=> 4-Aminobutanoate + Urea (R01990, EC 3.5.3.7). Catalysed by guanidinobutyrase: Pmen_1797.
* 4-Guanidinobutanal => 4-Guanidinobutanoate. 4-Guanidinobutanal + NAD+ + H2O <=> 4-Guanidinobutanoate + NADH + H+ (R03177, EC 1.2.1.54). Catalysed by 4-guanidinobutyraldehyde dehydrogenase / NAD-dependent aldehyde dehydrogenase: Pmen_0237.
* Agmatine => N-Carbamoylputrescine. Agmatine + H2O <=> N-Carbamoylputrescine + Ammonia (R01416, EC 3.5.3.12). Catalysed by agmatine deiminase: Pmen_0337.
* N-Carbamoylputrescine => Putrescine. N-Carbamoylputrescine + H2O <=> Putrescine + CO2 + Ammonia (R01152, EC 3.5.1.53). Catalysed by N-carbamoylputrescine amidase: Pmen_0338.
* 4-Aminobutyraldehyde => 4-Aminobutanoate. 4-Aminobutyraldehyde + NADP+ + H2O <=> 4-Aminobutanoate + NADPH + H+ (R01986, EC 1.2.1.3). Catalysed by aldehyde dehydrogenase (NAD+): Pmen_0440.
* 4-Aminobutyraldehyde => 4-Aminobutanoate. 4-Aminobutyraldehyde + NAD+ + H2O <=> 4-Aminobutanoate + NADH + H+ (R02549, EC 1.2.1.3, 1.2.1.-). Catalysed by aldehyde dehydrogenase (NAD+): Pmen_0440; 4-guanidinobutyraldehyde dehydrogenase / NAD-dependent aldehyde dehydrogenase: Pmen_0237.
* Putrescine => 4-Aminobutyraldehyde. Putrescine + Pyruvate <=> 4-Aminobutyraldehyde + L-Alanine (R08714, EC 2.6.1.113). Catalysed by putrescine---pyruvate transaminase: Pmen_0343, Pmen_2633.
* Carboxyspermidine => Spermidine. Carboxyspermidine <=> Spermidine + CO2 (R09081, EC 4.1.1.96). Catalysed by carboxynorspermidine decarboxylase: Pmen_0987.
* Creatinine => N-Methylhydantoin. Creatinine + H2O <=> N-Methylhydantoin + Ammonia (R02922, EC 3.5.4.21). Catalysed by cytosine/creatinine deaminase: Pmen_3834.
* L-Glutamate 5-semialdehyde => L-Glutamate. L-Glutamate 5-semialdehyde + NAD+ + H2O <=> L-Glutamate + NADH + H+ (R00245, EC 1.2.1.88). Catalysed by RHH-type transcriptional regulator, proline utilization regulon repressor / proline dehydrogenase / delta 1-pyrroline-5-carboxylate dehydrogenase: Pmen_1110.
* (S)-1-Pyrroline-5-carboxylate => L-Glutamate. (S)-1-Pyrroline-5-carboxylate + NAD+ + 2 H2O <=> L-Glutamate + NADH + H+ (R00707, EC 1.2.1.88). Catalysed by RHH-type transcriptional regulator, proline utilization regulon repressor / proline dehydrogenase / delta 1-pyrroline-5-carboxylate dehydrogenase: Pmen_1110.
* L-1-Pyrroline-3-hydroxy-5-carboxylate => Hydroxyproline. Hydroxyproline + NAD+ <=> L-1-Pyrroline-3-hydroxy-5-carboxylate + NADH + H+ (R03291, EC 1.5.1.2). Catalysed by pyrroline-5-carboxylate reductase: Pmen_4151.
* L-1-Pyrroline-3-hydroxy-5-carboxylate => Hydroxyproline. Hydroxyproline + NADP+ <=> L-1-Pyrroline-3-hydroxy-5-carboxylate + NADPH + H+ (R03293, EC 1.5.1.2). Catalysed by pyrroline-5-carboxylate reductase: Pmen_4151.
* L-4-Hydroxyglutamate semialdehyde => L-erythro-4-Hydroxyglutamate. L-erythro-4-Hydroxyglutamate + NADH + H+ <=> L-4-Hydroxyglutamate semialdehyde + NAD+ + H2O (R05051, EC 1.2.1.88). Catalysed by RHH-type transcriptional regulator, proline utilization regulon repressor / proline dehydrogenase / delta 1-pyrroline-5-carboxylate dehydrogenase: Pmen_1110.
* L-erythro-4-Hydroxyglutamate => (4R)-4-Hydroxy-2-oxoglutarate. L-erythro-4-Hydroxyglutamate + 2-Oxoglutarate <=> (4R)-4-Hydroxy-2-oxoglutarate + L-Glutamate (R05052, EC 2.6.1.1). Catalysed by aspartate aminotransferase: Pmen_3114.
* L-1-Pyrroline-3-hydroxy-5-carboxylate => L-erythro-4-Hydroxyglutamate. L-1-Pyrroline-3-hydroxy-5-carboxylate + NAD+ + 2 H2O <=> L-erythro-4-Hydroxyglutamate + NADH + H+ (R04444, EC 1.2.1.88). Catalysed by RHH-type transcriptional regulator, proline utilization regulon repressor / proline dehydrogenase / delta 1-pyrroline-5-carboxylate dehydrogenase: Pmen_1110.
* L-1-Pyrroline-3-hydroxy-5-carboxylate => L-erythro-4-Hydroxyglutamate. L-1-Pyrroline-3-hydroxy-5-carboxylate + NADP+ + 2 H2O <=> L-erythro-4-Hydroxyglutamate + NADPH + H+ (R04445, EC 1.2.1.88). Catalysed by RHH-type transcriptional regulator, proline utilization regulon repressor / proline dehydrogenase / delta 1-pyrroline-5-carboxylate dehydrogenase: Pmen_1110.
* Peptide => L-Proline. Peptide + H2O <=> L-Proline + Peptide (R00135, EC 3.4.11.5). Catalysed by proline iminopeptidase: Pmen_0513.
* Carboxynorspermidine => Norspermidine. Carboxynorspermidine <=> Norspermidine + CO2 (R09082, EC 4.1.1.96). Catalysed by carboxynorspermidine decarboxylase: Pmen_0987.

## Compounds on the reference map, across all species
Peptide; S-Adenosyl-L-methionine; Pyruvate; L-Glutamate; Glyoxylate; L-Arginine; L-Ornithine; Urea; Putrescine; L-Proline; Agmatine; Sarcosine; p-Coumaroyl-CoA; Creatine; Spermidine; 4-Aminobutanoate; Feruloyl-CoA; 5-Aminopentanoate; N-Carbamoylputrescine; L-Aspartate 4-semialdehyde; Nitric oxide; 4-Aminobutyraldehyde; Guanidinoacetate; Spermine; D-Proline; Creatinine; Homocarnosine; 1,3-Diaminopropane; 4-Guanidinobutanoate; N-Carbamoylsarcosine; 5-Amino-2-oxopentanoic acid; S-Adenosylmethioninamine; Hydroxyproline; L-Glutamate 5-semialdehyde; N-Acetyl-L-glutamate 5-semialdehyde; Nopaline; Phosphocreatine; N-Methylhydantoin; 4-Guanidinobutanal; N-Acetylputrescine; 4-Acetamidobutanoate; 4-Guanidinobutanamide; Phosphoguanidinoacetate; L-Glutamyl 5-phosphate; N2-Succinyl-L-arginine; Norspermidine; N2-Succinyl-L-ornithine; 1-Pyrroline-2-carboxylate; 5-Guanidino-2-oxopentanoate; (S)-1-Pyrroline-5-carboxylate; Octopine; L-1-Pyrroline-3-hydroxy-5-carboxylate; trans-3-Hydroxy-L-proline; N-Succinyl-L-glutamate; N-Succinyl-L-glutamate 5-semialdehyde; N(omega)-Hydroxyarginine; N4-Acetylaminobutanal; L-4-Hydroxyglutamate semialdehyde; L-Arginine phosphate; (4R)-4-Hydroxy-2-oxoglutarate; L-erythro-4-Hydroxyglutamate; Feruloylputrescine; gamma-L-Glutamylputrescine; gamma-Glutamyl-gamma-aminobutyraldehyde; 4-(L-gamma-Glutamylamino)butanoate; Carboxyspermidine; Carboxynorspermidine; p-Coumaroylputrescine; cis-3-Hydroxy-L-proline

## Modules complete in this genome
* Proline biosynthesis, glutamate => proline (M00015)
* Arginine succinyltransferase pathway, arginine => glutamate (M00879)
* Proline degradation, proline => glutamate (M00970)

## Related pathways
* Citrate cycle (TCA cycle); Arginine biosynthesis; Alanine, aspartate and glutamate metabolism; Glycine, serine and threonine metabolism; Cysteine and methionine metabolism; Lysine degradation; beta-Alanine metabolism; D-Amino acid metabolism; Glutathione metabolism; Glyoxylate and dicarboxylate metabolism; Butanoate metabolism; Pantothenate and CoA biosynthesis
